Pathway: Porphyrin metabolism - Oryzias melastigma (Indian medaka)
KEGG pathway oml00860
Organism: Oryzias melastigma (Indian medaka) (Eukaryotes > Animals > Fishes > other Teleostei)
The steps and any description are KEGG's general ones. This genome's genes are matched to them by orthology.
Class: Metabolism > Metabolism of cofactors and vitamins

Porphyrins are a group of chemical compounds with the backbone ring structure consisting of four linked pyrrole units. Metal complexes of porphyrins, as well as those of corrinoids with the one-carbon shorter ring structure, play important biological roles. They include iron-containing heme, magnesium-containing chlorophyll, nickel-containing coenzyme F430 and cobalt-containing cobamide (such as vitamin B12 coenzyme) as shown in this map.

Heme biosynthesis, animals and fungi, glycine => heme (module M00868, complete in this genome):
1) Glycine => 5-Aminolevulinate. Succinyl-CoA + Glycine <=> 5-Aminolevulinate + CoA + CO2 (R00830, EC 2.3.1.37). Catalysed by 5-aminolevulinate synthase: alas1 (112144974), alas2 (112159540).
2) 5-Aminolevulinate => Porphobilinogen. 2 5-Aminolevulinate <=> Porphobilinogen + 2 H2O (R00036, EC 4.2.1.24). Catalysed by porphobilinogen synthase: alad (112136142).
3) Porphobilinogen => Hydroxymethylbilane. 4 Porphobilinogen + H2O <=> Hydroxymethylbilane + 4 Ammonia (R00084, EC 2.5.1.61). Catalysed by hydroxymethylbilane synthase: 112138452.
4) Hydroxymethylbilane => Uroporphyrinogen III. Hydroxymethylbilane <=> Uroporphyrinogen III + H2O (R03165, EC 4.2.1.75). Catalysed by uroporphyrinogen-III synthase: uros (112154419).
5) Uroporphyrinogen III => Coproporphyrinogen III. Uroporphyrinogen III <=> Coproporphyrinogen III + 4 CO2 (R03197, EC 4.1.1.37). Catalysed by uroporphyrinogen decarboxylase: urod (112147319).
6) Coproporphyrinogen III => Protoporphyrinogen IX. Coproporphyrinogen III + Oxygen <=> Protoporphyrinogen IX + 2 CO2 + 2 H2O (R03220, EC 1.3.3.3). Catalysed by coproporphyrinogen III oxidase: cpox (112150525).
7) Protoporphyrinogen IX => Protoporphyrin. Protoporphyrinogen IX + 3 Oxygen <=> Protoporphyrin + 3 Hydrogen peroxide (R03222, EC 1.3.3.4). Catalysed by protoporphyrinogen/coproporphyrinogen III oxidase: ppox (112139481).
8) Protoporphyrin => Heme. Protoporphyrin + Fe2+ <=> Heme + 2 H+ (R00310, EC 4.98.1.1). Catalysed by protoporphyrin/coproporphyrin ferrochelatase: fech (112144173).

Heme biosynthesis, bacteria, glutamyl-tRNA => coproporphyrin III => heme (module M00926, partly present):
1) L-Glutamyl-tRNA(Glu) => (S)-4-Amino-5-oxopentanoate. Reaction R04109. No gene is listed for this step.
2) (S)-4-Amino-5-oxopentanoate => 5-Aminolevulinate. Reaction R02272. No gene is listed for this step.
3) 5-Aminolevulinate => Porphobilinogen. Reaction R00036 (alad), as in step 2 of module M00868.
4) Porphobilinogen => Hydroxymethylbilane. Reaction R00084 (112138452), as in step 3 of module M00868.
5) Hydroxymethylbilane => Uroporphyrinogen III. Reaction R03165 (uros), as in step 4 of module M00868.
6) Uroporphyrinogen III => Coproporphyrinogen III. Reaction R03197 (urod), as in step 5 of module M00868.
7) Coproporphyrinogen III => Coproporphyrin III. Coproporphyrinogen III + 3 Oxygen <=> Coproporphyrin III + 3 Hydrogen peroxide (R04178, EC 1.3.3.15). Catalysed by protoporphyrinogen/coproporphyrinogen III oxidase: ppox.
8) Coproporphyrin III => Fe-coproporphyrin III. Fe-coproporphyrin III + 2 H+ <=> Coproporphyrin III + Fe2+ (R11329, EC 4.99.1.9). Catalysed by protoporphyrin/coproporphyrin ferrochelatase: fech.
9) Fe-coproporphyrin III => Heme. Reaction R11522. No gene is listed for this step.

Further reactions:
- L-Glutamate => L-Glutamyl-tRNA(Glu). tRNA(Glu) + L-Glutamate + ATP <=> L-Glutamyl-tRNA(Glu) + Diphosphate + AMP (R05578, EC 6.1.1.17). Catalysed by glutamyl-tRNA synthetase: ears2 (112137548); bifunctional glutamyl/prolyl-tRNA synthetase: eprs1 (112161148).
- Cob(II)yrinate a,c diamide => Adenosyl cobyrinate a,c diamide. 2 ATP + 2 Cob(II)yrinate a,c diamide + [Reduced NADPH---hemoprotein reductase] <=> 2 Triphosphate + 2 Adenosyl cobyrinate a,c diamide + [Oxidized NADPH---hemoprotein reductase] (R12184, EC 2.5.1.17). Catalysed by cob(I)alamin adenosyltransferase: mmab (112148217).
- Cob(I)yrinate a,c diamide => Adenosyl cobyrinate a,c diamide. Cob(I)yrinate a,c diamide + ATP <=> Adenosyl cobyrinate a,c diamide + Triphosphate (R05220, EC 2.5.1.17). Catalysed by cob(I)alamin adenosyltransferase: mmab.
- Uroporphyrinogen I => Coproporphyrinogen I. Uroporphyrinogen I <=> Coproporphyrinogen I + 4 CO2 (R04972, EC 4.1.1.37). Catalysed by uroporphyrinogen decarboxylase: urod.
- Heme <=> Biliverdin + Fe2+. Heme + 3 [Reduced NADPH---hemoprotein reductase] + 3 Oxygen <=> Biliverdin + CO + Fe2+ + 3 [Oxidized NADPH---hemoprotein reductase] + 3 H2O (R00311, EC 1.14.14.18). Catalysed by heme oxygenase 1: hmox1a (112146994), 112157371; heme oxygenase 2: hmox2a (112137078), hmox2b (112146201).
- Fe2+ => Fe3+. Oxygen + 4 Fe2+ + 4 H+ <=> 4 Fe3+ + 2 H2O (R00078, EC 1.16.3.1). Catalysed by ferritin heavy chain: 112138554, 112138558, fth1b (112152863), zgc:56095 (112154619), 112158025, 112160516; ceruloplasmin: cp (112150413), 112150414; hephaestin: 112140210; frataxin: fxn (112136406).
- Biliverdin => Bilirubin. Bilirubin + NAD+ <=> Biliverdin + NADH + H+ (R02391, EC 1.3.1.24). Catalysed by biliverdin reductase: blvra (112151831); biliverdin reductase / flavin reductase: blvrb (112149783).
- Bilirubin => Bilirubin beta-diglucuronide. 2 UDP-glucuronate + Bilirubin <=> 2 UDP + Bilirubin beta-diglucuronide (R02389, EC 2.4.1.17). Catalysed by glucuronosyltransferase: 112138589, 112139013, 112139015, 112139429, 112139434, 112139439, 112139455, 112140536, 112141786, 112141787, 112147337, 112148014, 112154581, 112155322, ugt5g1 (112156476), 112160318, 112160570, 112160571, 112160708, 112160709, 112160710, 112160960, 118597884.
- Bilirubin beta-diglucuronide => D-Urobilinogen. Bilirubin beta-diglucuronide + 2 H2O + 3 Reduced acceptor <=> D-Urobilinogen + 2 D-Glucuronate + 3 Acceptor (R04979, EC 3.2.1.31). Catalysed by beta-glucuronidase: gusb (112142373).
- Biliverdin => Bilirubin. Bilirubin + NADP+ <=> Biliverdin + NADPH + H+ (R02393, EC 1.3.1.24). Catalysed by biliverdin reductase: blvra; biliverdin reductase / flavin reductase: blvrb.
- Heme => Cytochrome c. Cytochrome c <=> Apocytochrome c + Heme (R02480, EC 4.4.1.17). Catalysed by cytochrome c heme-lyase: 112139070.
- Heme => Heme O. Heme + H2O + trans,trans-Farnesyl diphosphate <=> Heme O + Diphosphate (R07411, EC 2.5.1.141). Catalysed by heme o synthase: cox10 (112154035).
- Heme O => Heme A. Heme O + H2O + 2 Acceptor <=> Heme A + 2 Reduced acceptor (R07412, EC 1.17.99.9). Catalysed by heme a synthase: cox15 (112161709).
- Cob(I)alamin => Cobamide coenzyme. ATP + Cob(I)alamin <=> Triphosphate + Cobamide coenzyme (R01492, EC 2.5.1.17). Catalysed by cob(I)alamin adenosyltransferase: mmab.
- Cobinamide => Adenosyl cobinamide. ATP + Cobinamide <=> Triphosphate + Adenosyl cobinamide (R07268, EC 2.5.1.17). Catalysed by cob(I)alamin adenosyltransferase: mmab.

Modules complete in this genome:
- Heme biosynthesis, animals and fungi, glycine => heme (M00868)
